Pathway: Phenylalanine, tyrosine and tryptophan biosynthesis - Micromonospora endophytica
KEGG pathway meno00400
Organism: Micromonospora endophytica (Prokaryotes > Bacteria > Actinomycetota > Micromonospora)
Genes are placed on KEGG's reference pathway by orthology. The organism may not use every step.
Only part of this genome's gene assignments is listed here.
Class: Metabolism > Amino acid metabolism

Shikimate pathway, phosphoenolpyruvate + erythrose-4P => chorismate (module M00022, partly present)
Step 1: Phosphoenolpyruvate + D-Erythrose 4-phosphate => 2-Dehydro-3-deoxy-D-arabino-heptonate 7-phosphate. Phosphoenolpyruvate + D-Erythrose 4-phosphate + H2O <=> 2-Dehydro-3-deoxy-D-arabino-heptonate 7-phosphate + Orthophosphate (R01826, EC 2.5.1.54). Catalysed by 3-deoxy-7-phosphoheptulonate synthase: aroF_1 (Jiend_14720), aroF_2 (Jiend_40440), aroF_3 (Jiend_45470).
Step 2: 2-Dehydro-3-deoxy-D-arabino-heptonate 7-phosphate => 3-Dehydroquinate. 2-Dehydro-3-deoxy-D-arabino-heptonate 7-phosphate <=> 3-Dehydroquinate + Orthophosphate (R03083, EC 4.2.3.4). Catalysed by 3-dehydroquinate synthase: aroB (Jiend_06220).
Step 3: 3-Dehydroquinate <=> 3-Dehydroshikimate. 3-Dehydroquinate <=> 3-Dehydroshikimate + H2O (R03084, EC 4.2.1.10). Catalysed by 3-dehydroquinate dehydratase II: aroQ (Jiend_06210).
Step 4: 3-Dehydroshikimate <=> Shikimate. Reaction R02413.
Step 5: Shikimate => Shikimate 3-phosphate. ATP + Shikimate <=> ADP + Shikimate 3-phosphate (R02412, EC 2.7.1.71). Catalysed by shikimate kinase: aroK (Jiend_06230).
Step 6: Shikimate 3-phosphate <=> 5-O-(1-Carboxyvinyl)-3-phosphoshikimate. Phosphoenolpyruvate + Shikimate 3-phosphate <=> Orthophosphate + 5-O-(1-Carboxyvinyl)-3-phosphoshikimate (R03460, EC 2.5.1.19). Catalysed by 3-phosphoshikimate 1-carboxyvinyltransferase: aroA1 (Jiend_38480).
Step 7: 5-O-(1-Carboxyvinyl)-3-phosphoshikimate => Chorismate. 5-O-(1-Carboxyvinyl)-3-phosphoshikimate <=> Chorismate + Orthophosphate (R01714, EC 4.2.3.5). Catalysed by chorismate synthase: aroC_1 (Jiend_06240), aroC_2 (Jiend_14570).

Tryptophan biosynthesis, chorismate => tryptophan (module M00023, partly present)
Step 1: Chorismate => Anthranilate. Chorismate + Ammonia <=> Anthranilate + Pyruvate + H2O (R00985, EC 4.1.3.27). Catalysed by anthranilate synthase component I: Jiend_46310. Alternatively: Chorismate + L-Glutamine <=> Anthranilate + Pyruvate + L-Glutamate (R00986, EC 4.1.3.27). Catalysed by anthranilate synthase component I: Jiend_46310.
Step 2: Anthranilate <=> N-(5-Phospho-D-ribosyl)anthranilate. N-(5-Phospho-D-ribosyl)anthranilate + Diphosphate <=> Anthranilate + 5-Phospho-alpha-D-ribose 1-diphosphate (R01073, EC 2.4.2.18). Catalysed by anthranilate phosphoribosyltransferase: trpD1 (Jiend_45010).
Step 3: N-(5-Phospho-D-ribosyl)anthranilate <=> 1-(2-Carboxyphenylamino)-1-deoxy-D-ribulose 5-phosphate (R03509, EC 5.3.1.24). Catalysed by phosphoribosyl isomerase A: hisA (Jiend_46170).
Step 4: 1-(2-Carboxyphenylamino)-1-deoxy-D-ribulose 5-phosphate <=> Indoleglycerol phosphate. 1-(2-Carboxyphenylamino)-1-deoxy-D-ribulose 5-phosphate <=> Indoleglycerol phosphate + CO2 + H2O (R03508, EC 4.1.1.48). Catalysed by indole-3-glycerol phosphate synthase: trpC (Jiend_46340).
Step 5: Indoleglycerol phosphate <=> L-Tryptophan. L-Serine + Indoleglycerol phosphate <=> L-Tryptophan + D-Glyceraldehyde 3-phosphate + H2O (R02722, EC 4.2.1.20). Catalysed by tryptophan synthase alpha chain: trpA_1 (Jiend_46360), trpA_2 (Jiend_55210); tryptophan synthase beta chain: trpB_1 (Jiend_46350), trpB_2 (Jiend_55220).

Phenylalanine biosynthesis, chorismate => phenylpyruvate => phenylalanine (module M00024, partly present)
Step 1: Chorismate <=> Prephenate (R01715, EC 5.4.99.5). Catalysed by chorismate mutase: Jiend_37030.
Step 2: Prephenate => Phenylpyruvate. Prephenate <=> Phenylpyruvate + H2O + CO2 (R01373, EC 4.2.1.51). Catalysed by prephenate dehydratase: Jiend_29290.
Step 3: Phenylpyruvate <=> L-Phenylalanine. L-Phenylalanine + 2-Oxoglutarate <=> Phenylpyruvate + L-Glutamate (R00694, EC 2.6.1.9). Catalysed by histidinol-phosphate aminotransferase: hisC_1 (Jiend_33150), Jiend_40790, hisC_2 (Jiend_46120).

Tyrosine biosynthesis, chorismate => HPP => tyrosine (module M00025, partly present)
Step 1: Chorismate <=> Prephenate. Reaction R01715 (Jiend_37030), as in step 1 of module M00024.
Step 2: Prephenate <=> 3-(4-Hydroxyphenyl)pyruvate. Prephenate + NAD+ <=> 3-(4-Hydroxyphenyl)pyruvate + CO2 + NADH + H+ (R01728, EC 1.3.1.12). Catalysed by prephenate dehydrogenase: Jiend_14740.
Step 3: 3-(4-Hydroxyphenyl)pyruvate <=> L-Tyrosine. L-Tyrosine + 2-Oxoglutarate <=> 3-(4-Hydroxyphenyl)pyruvate + L-Glutamate (R00734, EC 2.6.1.9). Catalysed by histidinol-phosphate aminotransferase: hisC_1, Jiend_40790, hisC_2.

Further reactions
L-Arogenate => L-Phenylalanine. L-Arogenate <=> L-Phenylalanine + H2O + CO2 (R00691, EC 4.2.1.51). Catalysed by prephenate dehydratase: Jiend_29290.
Indoleglycerol phosphate <=> Indole. Indoleglycerol phosphate <=> Indole + D-Glyceraldehyde 3-phosphate (R02340, EC 4.2.1.20). Catalysed by tryptophan synthase alpha chain: trpA_1, trpA_2; tryptophan synthase beta chain: trpB_1, trpB_2.
Indole => L-Tryptophan. L-Serine + Indole <=> L-Tryptophan + H2O (R00674, EC 4.2.1.20). Catalysed by tryptophan synthase alpha chain: trpA_1, trpA_2; tryptophan synthase beta chain: trpB_1, trpB_2.
